Propanoate metabolism - Hafnia paralvei
KEGG pathway hpar00640
Organism: Hafnia paralvei (Prokaryotes > Bacteria > Enterobacteria > Hafnia)
The steps and any description are KEGG's general ones. This genome's genes are matched to them by orthology.
Only part of this genome's gene assignments is listed here.
Class: Metabolism > Carbohydrate metabolism

Reactions
Propenoyl-CoA <=> 3-Hydroxypropionyl-CoA. 3-Hydroxypropionyl-CoA <=> Propenoyl-CoA + H2O (R03045, EC 4.2.1.17). Catalysed by enoyl-CoA hydratase: AL518_19630; 3-hydroxyacyl-CoA dehydrogenase / enoyl-CoA hydratase / 3-hydroxybutyryl-CoA epimerase: fadJ (AL518_11160); 3-hydroxyacyl-CoA dehydrogenase / enoyl-CoA hydratase / 3-hydroxybutyryl-CoA epimerase / enoyl-CoA isomerase: AL518_03475.
(Z)-But-2-ene-1,2,3-tricarboxylate <=> (2S,3R)-3-Hydroxybutane-1,2,3-tricarboxylate. (2S,3R)-3-Hydroxybutane-1,2,3-tricarboxylate <=> (Z)-But-2-ene-1,2,3-tricarboxylate + H2O (R04425, EC 4.2.1.99). Catalysed by aconitate hydratase 2 / 2-methylisocitrate dehydratase: acnB (AL518_08625); aconitate hydratase A / 2-methylisocitrate dehydratase: acnA (AL518_15425).
(2S,3R)-3-Hydroxybutane-1,2,3-tricarboxylate <=> Succinate. (2S,3R)-3-Hydroxybutane-1,2,3-tricarboxylate <=> Pyruvate + Succinate (R00409, EC 4.1.3.30). Catalysed by isocitrate/methylisocitrate lyase: AL518_06495.
Propanoyl-CoA <=> Propionyladenylate. Propionyladenylate + CoA <=> AMP + Propanoyl-CoA (R00926, EC 6.2.1.1). Catalysed by acetyl-CoA synthetase: acs (AL518_03220).
Propionyladenylate <=> Propanoate. ATP + Propanoate <=> Diphosphate + Propionyladenylate (R01354, EC 6.2.1.1). Catalysed by acetyl-CoA synthetase: acs.
Propanoyl phosphate <=> Propanoyl-CoA. Propanoyl-CoA + Orthophosphate <=> Propanoyl phosphate + CoA (R00921, EC 2.3.1.222, 2.3.1.8). Catalysed by phosphate acetyltransferase: AL518_11435; phosphate propanoyltransferase: AL518_16365.
2-Oxobutanoate <=> Propanoyl-CoA. 2-Oxobutanoate + CoA <=> Propanoyl-CoA + Formate (R06987, EC 2.3.1.54). Catalysed by formate C-acetyltransferase: pflB (AL518_05450), pflB (AL518_17435).
Enzyme N6-(dihydrolipoyl)lysine => Enzyme N6-(lipoyl)lysine. Enzyme N6-(dihydrolipoyl)lysine + NAD+ <=> Enzyme N6-(lipoyl)lysine + NADH + H+ (R07618, EC 1.8.1.4). Catalysed by dihydrolipoyl dehydrogenase: AL518_04085, lpdA (AL518_08615).
Propanoate <=> Propanoyl phosphate. ATP + Propanoate <=> ADP + Propanoyl phosphate (R01353, EC 2.7.2.1, 2.7.2.15). Catalysed by acetate kinase: AL518_11440; propionate kinase: AL518_05445; propionate kinase: AL518_16415.
beta-Alanine <=> 3-Oxopropanoate. beta-Alanine + 2-Oxoglutarate <=> 3-Oxopropanoate + L-Glutamate (R00908, EC 2.6.1.19). Catalysed by 4-aminobutyrate aminotransferase / (S)-3-amino-2-methylpropionate transaminase / 5-aminovalerate transaminase: AL518_08045, gabT (AL518_18035).
Acetyl-CoA => Malonyl-CoA. ATP + Acetyl-CoA + HCO3- <=> ADP + Orthophosphate + Malonyl-CoA (R00742, EC 6.4.1.2). Catalysed by acetyl-CoA carboxylase, biotin carboxylase subunit: accC (AL518_06785); acetyl-CoA carboxylase carboxyl transferase subunit alpha: AL518_09030; acetyl-CoA carboxylase carboxyl transferase subunit beta: AL518_11320; acetyl-CoA carboxylase biotin carboxyl carrier protein: AL518_06790.
Succinate <=> Succinyl-CoA. ATP + Succinate + CoA <=> ADP + Orthophosphate + Succinyl-CoA (R00405, EC 6.2.1.5). Catalysed by succinyl-CoA synthetase alpha subunit: AL518_18800; succinyl-CoA synthetase beta subunit: AL518_18805.
Glycerone phosphate => Methylglyoxal. Glycerone phosphate <=> Methylglyoxal + Orthophosphate (R01016, EC 4.2.3.3). Catalysed by methylglyoxal synthase: AL518_17145.
Hydroxyacetone => Propane-1,2-diol. Propane-1,2-diol + NAD+ <=> Hydroxyacetone + NADH + H+ (R10717, EC 1.1.1.6). Catalysed by glycerol dehydrogenase: gldA (AL518_02490), AL518_13070.
Propane-1,2-diol <=> (S)-Lactaldehyde. Propane-1,2-diol + NAD+ <=> (S)-Lactaldehyde + NADH + H+ (R02257, EC 1.1.1.77). Catalysed by lactaldehyde reductase: AL518_02710.
(S)-Lactaldehyde <=> Methylglyoxal. (S)-Lactaldehyde + NAD+ <=> Methylglyoxal + NADH + H+ (R10715, EC 1.1.1.6). Catalysed by glycerol dehydrogenase: gldA, AL518_13070.
Propane-1,2-diol => Propanal. Propane-1,2-diol <=> Propanal + H2O (R02376, EC 4.2.1.28). Catalysed by propanediol dehydratase large subunit: pduC (AL518_16330); propanediol dehydratase medium subunit: pduD (AL518_16335); propanediol dehydratase small subunit: AL518_16340.
Propanal => Propanoyl-CoA. Propanal + NAD+ + CoA <=> Propanoyl-CoA + NADH + H+ (R09097, EC 1.2.1.87). Catalysed by propionaldehyde dehydrogenase: AL518_16385.
